# Lysine biosynthesis - Acidovorax temperans
KEGG pathway atem00300
Organism: Acidovorax temperans (Prokaryotes > Bacteria > Betaproteobacteria > Acidovorax)
Projected from a reference pathway through KEGG orthologs, so not all of it need apply to this organism.
Class: Metabolism > Amino acid metabolism

Lysine biosynthesis, succinyl-DAP pathway, aspartate => lysine (module M00016, complete in this genome)
(1) L-Aspartate => 4-Phospho-L-aspartate. ATP + L-Aspartate <=> ADP + 4-Phospho-L-aspartate (R00480, EC 2.7.2.4). Catalysed by aspartate kinase: PQV96_08905.
(2) 4-Phospho-L-aspartate => L-Aspartate 4-semialdehyde. L-Aspartate 4-semialdehyde + Orthophosphate + NADP+ <=> 4-Phospho-L-aspartate + NADPH + H+ (R02291, EC 1.2.1.11). Catalysed by aspartate-semialdehyde dehydrogenase: asd (PQV96_15760).
(3) L-Aspartate 4-semialdehyde => (2S,4S)-4-Hydroxy-2,3,4,5-tetrahydrodipicolinate. L-Aspartate 4-semialdehyde + Pyruvate <=> (2S,4S)-4-Hydroxy-2,3,4,5-tetrahydrodipicolinate + H2O (R10147, EC 4.3.3.7). Catalysed by 4-hydroxy-tetrahydrodipicolinate synthase: dapA (PQV96_04840).
(4) (2S,4S)-4-Hydroxy-2,3,4,5-tetrahydrodipicolinate => 2,3,4,5-Tetrahydrodipicolinate. 2,3,4,5-Tetrahydrodipicolinate + NAD+ + H2O <=> (2S,4S)-4-Hydroxy-2,3,4,5-tetrahydrodipicolinate + NADH + H+ (R04198, EC 1.17.1.8). Catalysed by 4-hydroxy-tetrahydrodipicolinate reductase: dapB (PQV96_01345). Alternatively: 2,3,4,5-Tetrahydrodipicolinate + NADP+ + H2O <=> (2S,4S)-4-Hydroxy-2,3,4,5-tetrahydrodipicolinate + NADPH + H+ (R04199, EC 1.17.1.8). Catalysed by 4-hydroxy-tetrahydrodipicolinate reductase: dapB.
(5) 2,3,4,5-Tetrahydrodipicolinate => N-Succinyl-2-L-amino-6-oxoheptanedioate. Succinyl-CoA + 2,3,4,5-Tetrahydrodipicolinate + H2O <=> CoA + N-Succinyl-2-L-amino-6-oxoheptanedioate (R04365, EC 2.3.1.117). Catalysed by 2,3,4,5-tetrahydropyridine-2,6-dicarboxylate N-succinyltransferase: dapD (PQV96_09145).
(6) N-Succinyl-2-L-amino-6-oxoheptanedioate <=> N-Succinyl-LL-2,6-diaminoheptanedioate. N-Succinyl-LL-2,6-diaminoheptanedioate + 2-Oxoglutarate <=> N-Succinyl-2-L-amino-6-oxoheptanedioate + L-Glutamate (R04475, EC 2.6.1.17). Catalysed by acetylornithine/N-succinyldiaminopimelate aminotransferase: PQV96_13595; N-succinyldiaminopimelate aminotransferase: dapC (PQV96_09140).
(7) N-Succinyl-LL-2,6-diaminoheptanedioate => LL-2,6-Diaminoheptanedioate. N-Succinyl-LL-2,6-diaminoheptanedioate + H2O <=> Succinate + LL-2,6-Diaminoheptanedioate (R02734, EC 3.5.1.18). Catalysed by succinyl-diaminopimelate desuccinylase: dapE (PQV96_09155).
(8) LL-2,6-Diaminoheptanedioate <=> meso-2,6-Diaminoheptanedioate (R02735, EC 5.1.1.7). Catalysed by diaminopimelate epimerase: dapF (PQV96_17300).
(9) meso-2,6-Diaminoheptanedioate => L-Lysine. meso-2,6-Diaminoheptanedioate <=> L-Lysine + CO2 (R00451, EC 4.1.1.20). Catalysed by diaminopimelate decarboxylase: lysA (PQV96_15385).

Further reactions
  2-Oxoadipate <=> L-2-Aminoadipate. L-2-Aminoadipate + 2-Oxoglutarate <=> 2-Oxoadipate + L-Glutamate (R01939, EC 2.6.1.39). Catalysed by 2-aminoadipate transaminase: PQV96_02900, PQV96_10435.
  meso-2,6-Diaminoheptanedioate => UDP-N-acetylmuramoyl-L-alanyl-gamma-D-glutamyl-meso-2,6-diaminopimelate. ATP + UDP-N-acetylmuramoyl-L-alanyl-D-glutamate + meso-2,6-Diaminoheptanedioate <=> ADP + Orthophosphate + UDP-N-acetylmuramoyl-L-alanyl-gamma-D-glutamyl-meso-2,6-diaminopimelate (R02788, EC 6.3.2.13). Catalysed by UDP-N-acetylmuramoyl-L-alanyl-D-glutamate--2,6-diaminopimelate ligase: PQV96_17220.
  UDP-N-acetylmuramoyl-L-alanyl-gamma-D-glutamyl-meso-2,6-diaminopimelate => UDP-N-acetylmuramoyl-L-alanyl-D-glutamyl-6-carboxy-L-lysyl-D-alanyl-D-alanine. ATP + UDP-N-acetylmuramoyl-L-alanyl-gamma-D-glutamyl-meso-2,6-diaminopimelate + D-Alanyl-D-alanine <=> ADP + Orthophosphate + UDP-N-acetylmuramoyl-L-alanyl-D-glutamyl-6-carboxy-L-lysyl-D-alanyl-D-alanine (R04617, EC 6.3.2.10). Catalysed by UDP-N-acetylmuramoyl-tripeptide--D-alanyl-D-alanine ligase: murF (PQV96_17215).
  L-Homoserine <=> L-Aspartate 4-semialdehyde. L-Homoserine + NAD+ <=> L-Aspartate 4-semialdehyde + NADH + H+ (R01773, EC 1.1.1.3). Catalysed by homoserine dehydrogenase: PQV96_15660, PQV96_21055.
  L-Homoserine <=> L-Aspartate 4-semialdehyde. L-Homoserine + NADP+ <=> L-Aspartate 4-semialdehyde + NADPH + H+ (R01775, EC 1.1.1.3). Catalysed by homoserine dehydrogenase: PQV96_15660, PQV96_21055.

Modules complete in this genome
  Lysine biosynthesis, succinyl-DAP pathway, aspartate => lysine (M00016)
